Pathway: Lysine biosynthesis - Noviluteimonas caseinilytica
KEGG pathway lcas00300
Organism: Noviluteimonas caseinilytica (Prokaryotes > Bacteria > other Gammaproteobacteria > Noviluteimonas)
Genes are placed on KEGG's reference pathway by orthology. The organism may not use every step.
Class: Metabolism > Amino acid metabolism

[Lysine biosynthesis, succinyl-DAP pathway, aspartate => lysine (module M00016, partly present)]
Step 1: L-Aspartate => 4-Phospho-L-aspartate. ATP + L-Aspartate <=> ADP + 4-Phospho-L-aspartate (R00480, EC 2.7.2.4). Catalysed by bifunctional diaminopimelate decarboxylase / aspartate kinase: lysA (LYSCAS_19030).
Step 2: 4-Phospho-L-aspartate => L-Aspartate 4-semialdehyde. L-Aspartate 4-semialdehyde + Orthophosphate + NADP+ <=> 4-Phospho-L-aspartate + NADPH + H+ (R02291, EC 1.2.1.11). Catalysed by aspartate-semialdehyde dehydrogenase: asd (LYSCAS_24180).
Step 3: L-Aspartate 4-semialdehyde => (2S,4S)-4-Hydroxy-2,3,4,5-tetrahydrodipicolinate. L-Aspartate 4-semialdehyde + Pyruvate <=> (2S,4S)-4-Hydroxy-2,3,4,5-tetrahydrodipicolinate + H2O (R10147, EC 4.3.3.7). Catalysed by 4-hydroxy-tetrahydrodipicolinate synthase: dapA (LYSCAS_23830).
Step 4: (2S,4S)-4-Hydroxy-2,3,4,5-tetrahydrodipicolinate => 2,3,4,5-Tetrahydrodipicolinate. 2,3,4,5-Tetrahydrodipicolinate + NAD+ + H2O <=> (2S,4S)-4-Hydroxy-2,3,4,5-tetrahydrodipicolinate + NADH + H+ (R04198, EC 1.17.1.8). Catalysed by 4-hydroxy-tetrahydrodipicolinate reductase: dapB (LYSCAS_28860). Alternatively: 2,3,4,5-Tetrahydrodipicolinate + NADP+ + H2O <=> (2S,4S)-4-Hydroxy-2,3,4,5-tetrahydrodipicolinate + NADPH + H+ (R04199, EC 1.17.1.8). Catalysed by 4-hydroxy-tetrahydrodipicolinate reductase: dapB.
Step 5: 2,3,4,5-Tetrahydrodipicolinate => N-Succinyl-2-L-amino-6-oxoheptanedioate. Succinyl-CoA + 2,3,4,5-Tetrahydrodipicolinate + H2O <=> CoA + N-Succinyl-2-L-amino-6-oxoheptanedioate (R04365, EC 2.3.1.117). Catalysed by 2,3,4,5-tetrahydropyridine-2,6-dicarboxylate N-succinyltransferase: LYSCAS_21430.
Step 6: N-Succinyl-2-L-amino-6-oxoheptanedioate <=> N-Succinyl-LL-2,6-diaminoheptanedioate. Reaction R04475. No gene is listed for this step.
Step 7: N-Succinyl-LL-2,6-diaminoheptanedioate => LL-2,6-Diaminoheptanedioate. N-Succinyl-LL-2,6-diaminoheptanedioate + H2O <=> Succinate + LL-2,6-Diaminoheptanedioate (R02734, EC 3.5.1.18). Catalysed by succinyl-diaminopimelate desuccinylase: dapE_2 (LYSCAS_21450).
Step 8: LL-2,6-Diaminoheptanedioate <=> meso-2,6-Diaminoheptanedioate (R02735, EC 5.1.1.7). Catalysed by diaminopimelate epimerase: dapF (LYSCAS_11090).
Step 9: meso-2,6-Diaminoheptanedioate => L-Lysine. meso-2,6-Diaminoheptanedioate <=> L-Lysine + CO2 (R00451, EC 4.1.1.20). Catalysed by bifunctional diaminopimelate decarboxylase / aspartate kinase: lysA.

[Further reactions]
- meso-2,6-Diaminoheptanedioate => UDP-N-acetylmuramoyl-L-alanyl-gamma-D-glutamyl-meso-2,6-diaminopimelate. ATP + UDP-N-acetylmuramoyl-L-alanyl-D-glutamate + meso-2,6-Diaminoheptanedioate <=> ADP + Orthophosphate + UDP-N-acetylmuramoyl-L-alanyl-gamma-D-glutamyl-meso-2,6-diaminopimelate (R02788, EC 6.3.2.13). Catalysed by UDP-N-acetylmuramoyl-L-alanyl-D-glutamate--2,6-diaminopimelate ligase: murE (LYSCAS_08000).
- UDP-N-acetylmuramoyl-L-alanyl-gamma-D-glutamyl-meso-2,6-diaminopimelate => UDP-N-acetylmuramoyl-L-alanyl-D-glutamyl-6-carboxy-L-lysyl-D-alanyl-D-alanine. ATP + UDP-N-acetylmuramoyl-L-alanyl-gamma-D-glutamyl-meso-2,6-diaminopimelate + D-Alanyl-D-alanine <=> ADP + Orthophosphate + UDP-N-acetylmuramoyl-L-alanyl-D-glutamyl-6-carboxy-L-lysyl-D-alanyl-D-alanine (R04617, EC 6.3.2.10). Catalysed by UDP-N-acetylmuramoyl-tripeptide--D-alanyl-D-alanine ligase: murF (LYSCAS_07990).
- L-Homoserine <=> L-Aspartate 4-semialdehyde. L-Homoserine + NAD+ <=> L-Aspartate 4-semialdehyde + NADH + H+ (R01773, EC 1.1.1.3). Catalysed by homoserine dehydrogenase: LYSCAS_18250.
- L-Homoserine <=> L-Aspartate 4-semialdehyde. L-Homoserine + NADP+ <=> L-Aspartate 4-semialdehyde + NADPH + H+ (R01775, EC 1.1.1.3). Catalysed by homoserine dehydrogenase: LYSCAS_18250.
